Pathway: Purine metabolism - Paenibacillus elgii
KEGG pathway pelg00230
Organism: Paenibacillus elgii (Prokaryotes > Bacteria > Bacilli > Paenibacillus)
Derived from the reference map by orthology, which does not show that the pathway is active here.
Only part of this genome's gene assignments is listed here.
Class: Metabolism > Nucleotide metabolism

De novo purine biosynthesis, PRPP + glutamine => IMP (module M00048, complete in this genome):
1) 5-Phospho-alpha-D-ribose 1-diphosphate + L-Glutamine => 5-Phosphoribosylamine. 5-Phosphoribosylamine + Diphosphate + L-Glutamate <=> L-Glutamine + 5-Phospho-alpha-D-ribose 1-diphosphate + H2O (R01072, EC 2.4.2.14). Catalysed by amidophosphoribosyltransferase: purF (ACJ7K1_01950).
2) 5-Phosphoribosylamine => 5'-Phosphoribosylglycinamide. ATP + 5-Phosphoribosylamine + Glycine <=> ADP + Orthophosphate + 5'-Phosphoribosylglycinamide (R04144, EC 6.3.4.13). Catalysed by phosphoribosylamine---glycine ligase: purD (ACJ7K1_01975).
3) 5'-Phosphoribosylglycinamide => 5'-Phosphoribosyl-N-formylglycinamide. 10-Formyltetrahydrofolate + 5'-Phosphoribosylglycinamide <=> Tetrahydrofolate + 5'-Phosphoribosyl-N-formylglycinamide (R04325, EC 2.1.2.2). Catalysed by phosphoribosylglycinamide formyltransferase 1: purN (ACJ7K1_01960).
4) 5'-Phosphoribosyl-N-formylglycinamide => 2-(Formamido)-N1-(5'-phosphoribosyl)acetamidine. ATP + 5'-Phosphoribosyl-N-formylglycinamide + L-Glutamine + H2O <=> ADP + Orthophosphate + 2-(Formamido)-N1-(5'-phosphoribosyl)acetamidine + L-Glutamate (R04463, EC 6.3.5.3). Catalysed by phosphoribosylformylglycinamidine synthase subunit PurS: purS (ACJ7K1_01935); phosphoribosylformylglycinamidine synthase subunit PurQ / glutaminase: purQ (ACJ7K1_01940); phosphoribosylformylglycinamidine synthase subunit PurL: purL (ACJ7K1_01945).
5) 2-(Formamido)-N1-(5'-phosphoribosyl)acetamidine => Aminoimidazole ribotide. ATP + 2-(Formamido)-N1-(5'-phosphoribosyl)acetamidine <=> ADP + Orthophosphate + Aminoimidazole ribotide (R04208, EC 6.3.3.1). Catalysed by phosphoribosylformylglycinamidine cyclo-ligase: purM (ACJ7K1_01955).
6) Aminoimidazole ribotide => 5-Carboxyamino-1-(5-phospho-D-ribosyl)imidazole. ATP + Aminoimidazole ribotide + HCO3- <=> ADP + Orthophosphate + 5-Carboxyamino-1-(5-phospho-D-ribosyl)imidazole (R07404, EC 6.3.4.18). Catalysed by 5-(carboxyamino)imidazole ribonucleotide synthase: purK (ACJ7K1_01920).
7) 5-Carboxyamino-1-(5-phospho-D-ribosyl)imidazole <=> 1-(5-Phospho-D-ribosyl)-5-amino-4-imidazolecarboxylate (R07405, EC 5.4.99.18). Catalysed by 5-(carboxyamino)imidazole ribonucleotide mutase: purE (ACJ7K1_01915).
8) 1-(5-Phospho-D-ribosyl)-5-amino-4-imidazolecarboxylate <=> 1-(5'-Phosphoribosyl)-5-amino-4-(N-succinocarboxamide)-imidazole. Reaction R04591.
9) 1-(5'-Phosphoribosyl)-5-amino-4-(N-succinocarboxamide)-imidazole <=> 1-(5'-Phosphoribosyl)-5-amino-4-imidazolecarboxamide. 1-(5'-Phosphoribosyl)-5-amino-4-(N-succinocarboxamide)-imidazole <=> Fumarate + 1-(5'-Phosphoribosyl)-5-amino-4-imidazolecarboxamide (R04559, EC 4.3.2.2). Catalysed by adenylosuccinate lyase: purB (ACJ7K1_01925).
10) 1-(5'-Phosphoribosyl)-5-amino-4-imidazolecarboxamide => 1-(5'-Phosphoribosyl)-5-formamido-4-imidazolecarboxamide. Reaction R04560 or R06975.
11) 1-(5'-Phosphoribosyl)-5-formamido-4-imidazolecarboxamide <=> IMP. Reaction R01127.

Adenine ribonucleotide biosynthesis, IMP => ADP,ATP (module M00049, complete in this genome):
1) IMP => N6-(1,2-Dicarboxyethyl)-AMP. Reaction R01135.
2) N6-(1,2-Dicarboxyethyl)-AMP => AMP. N6-(1,2-Dicarboxyethyl)-AMP <=> Fumarate + AMP (R01083, EC 4.3.2.2). Catalysed by adenylosuccinate lyase: purB.
3) AMP <=> ADP. ATP + AMP <=> 2 ADP (R00127, EC 2.7.4.3). Catalysed by adenylate kinase: ACJ7K1_07155.
4) ADP <=> ATP. ATP + NDP <=> ADP + Nucleoside triphosphate (R00331, EC 2.7.4.6). Catalysed by nucleoside-diphosphate kinase: ndk (ACJ7K1_10935), ndk (ACJ7K1_12555).

Guanine ribonucleotide biosynthesis, IMP => GDP,GTP (module M00050, partly present):
1) IMP => Xanthosine 5'-phosphate. IMP + NAD+ + H2O <=> Xanthosine 5'-phosphate + NADH + H+ (R01130, EC 1.1.1.205). Catalysed by IMP dehydrogenase: guaB (ACJ7K1_32965).
2) Xanthosine 5'-phosphate => GMP. ATP + Xanthosine 5'-phosphate + Ammonia <=> AMP + Diphosphate + GMP (R01230, EC 6.3.5.2). Catalysed by GMP synthase (glutamine-hydrolysing): guaA (ACJ7K1_28665). Alternatively: ATP + Xanthosine 5'-phosphate + L-Glutamine + H2O <=> AMP + Diphosphate + GMP + L-Glutamate (R01231, EC 6.3.5.2). Catalysed by GMP synthase (glutamine-hydrolysing): guaA.
3) GMP <=> GDP. Reaction R00332.
4) GDP <=> GTP. ATP + GDP <=> ADP + GTP (R00330, EC 2.7.4.6). Catalysed by nucleoside-diphosphate kinase: ndk.

Further reactions:
Inosine <=> Hypoxanthine. Inosine + Orthophosphate <=> Hypoxanthine + alpha-D-Ribose 1-phosphate (R01863, EC 2.4.2.1). Catalysed by purine-nucleoside phosphorylase: ACJ7K1_12125.
Guanosine <=> Guanine. Guanosine + Orthophosphate <=> Guanine + alpha-D-Ribose 1-phosphate (R02147, EC 2.4.2.1). Catalysed by purine-nucleoside phosphorylase: ACJ7K1_12125.
1-(5'-Phosphoribosyl)-5-amino-4-imidazolecarboxamide <=> 5-Amino-4-imidazolecarboxyamide. 1-(5'-Phosphoribosyl)-5-amino-4-imidazolecarboxamide + Diphosphate <=> 5-Amino-4-imidazolecarboxyamide + 5-Phospho-alpha-D-ribose 1-diphosphate (R04378, EC 2.4.2.7). Catalysed by adenine phosphoribosyltransferase: ACJ7K1_22480.
Hypoxanthine => IMP. IMP + Diphosphate <=> Hypoxanthine + 5-Phospho-alpha-D-ribose 1-diphosphate (R01132, EC 2.4.2.8). Catalysed by hypoxanthine phosphoribosyltransferase: hpt (ACJ7K1_33995).
Adenine <=> Deoxyadenosine. Deoxyadenosine + Orthophosphate <=> Adenine + 2-Deoxy-D-ribose 1-phosphate (R02557, EC 2.4.2.1). Catalysed by purine-nucleoside phosphorylase: ACJ7K1_12125.
dAMP <=> dADP. ATP + dAMP <=> ADP + dADP (R01547, EC 2.7.4.3). Catalysed by adenylate kinase: ACJ7K1_07155.
dADP <=> dATP. ATP + dADP <=> ADP + dATP (R01137, EC 2.7.4.6). Catalysed by nucleoside-diphosphate kinase: ndk.
dAMP <=> Deoxyadenosine. dAMP + H2O <=> Deoxyadenosine + Orthophosphate (R02088, EC 3.1.3.89). Catalysed by 5'-deoxynucleotidase: yfbR (ACJ7K1_08580).
Deoxyinosine <=> Hypoxanthine. Deoxyinosine + Orthophosphate <=> Hypoxanthine + 2-Deoxy-D-ribose 1-phosphate (R02748, EC 2.4.2.1). Catalysed by purine-nucleoside phosphorylase: ACJ7K1_12125.
AMP <=> Adenine. AMP + Diphosphate <=> Adenine + 5-Phospho-alpha-D-ribose 1-diphosphate (R00190, EC 2.4.2.7). Catalysed by adenine phosphoribosyltransferase: ACJ7K1_22480.
Adenosine <=> Adenine. Adenosine + Orthophosphate <=> Adenine + alpha-D-Ribose 1-phosphate (R01561, EC 2.4.2.1). Catalysed by purine-nucleoside phosphorylase: ACJ7K1_12125.
Xanthine => Xanthosine 5'-phosphate. Xanthosine 5'-phosphate + Diphosphate <=> Xanthine + 5-Phospho-alpha-D-ribose 1-diphosphate (R02142, EC 2.4.2.8). Catalysed by hypoxanthine phosphoribosyltransferase: hpt.
Xanthosine <=> Xanthine. Xanthosine + Orthophosphate <=> Xanthine + alpha-D-Ribose 1-phosphate (R02297, EC 2.4.2.1). Catalysed by purine-nucleoside phosphorylase: ACJ7K1_12125.
Urea => HCO3- + Ammonia. Urea + 2 H2O <=> HCO3- + 2 Ammonia (R13420, EC 3.5.1.5). Catalysed by urease subunit alpha: ureC (ACJ7K1_31370).
ATP => dATP. ATP + Formate <=> dATP + CO2 + H2O (R11634, EC 1.1.98.6). Catalysed by ribonucleoside-triphosphate reductase (formate): nrdD (ACJ7K1_16470).
Guanine => GMP. GMP + Diphosphate <=> Guanine + 5-Phospho-alpha-D-ribose 1-diphosphate (R01229, EC 2.4.2.8). Catalysed by hypoxanthine phosphoribosyltransferase: hpt.
dGDP <=> dGTP. ATP + dGDP <=> ADP + dGTP (R01857, EC 2.7.4.6). Catalysed by nucleoside-diphosphate kinase: ndk.
dGMP <=> Deoxyguanosine. dGMP + H2O <=> Deoxyguanosine + Orthophosphate (R01968, EC 3.1.3.89). Catalysed by 5'-deoxynucleotidase: yfbR.
N6-Succino-2-amino-2'-deoxyadenylate => dZMP. N6-Succino-2-amino-2'-deoxyadenylate <=> dZMP + Fumarate (R12851, EC 4.3.2.2). Catalysed by adenylosuccinate lyase: purB.
dZDP => dZTP. dZDP + ATP <=> dZTP + ADP (R12853, EC 2.7.4.6). Catalysed by nucleoside-diphosphate kinase: ndk.
Deoxyguanosine <=> Guanine. Deoxyguanosine + Orthophosphate <=> Guanine + 2-Deoxy-D-ribose 1-phosphate (R01969, EC 2.4.2.1). Catalysed by purine-nucleoside phosphorylase: ACJ7K1_12125.
GTP => dGTP. GTP + Formate <=> dGTP + CO2 + H2O (R11633, EC 1.1.98.6). Catalysed by ribonucleoside-triphosphate reductase (formate): nrdD.
IDP <=> ITP. ATP + IDP <=> ADP + ITP (R00722, EC 2.7.4.6). Catalysed by nucleoside-diphosphate kinase: ndk.
alpha-D-Ribose 1-phosphate <=> D-Ribose 5-phosphate (R01057, EC 5.4.2.7). Catalysed by phosphopentomutase: deoB (ACJ7K1_12115).
dIDP <=> dITP. ATP + dIDP <=> ADP + dITP (R03530, EC 2.7.4.6). Catalysed by nucleoside-diphosphate kinase: ndk.
2',3'-Cyclic AMP => 3'-AMP. 2',3'-Cyclic AMP + H2O <=> 3'-AMP (R03537, EC 3.1.4.16). Catalysed by 2',3'-cyclic-nucleotide 2'-phosphodiesterase / 3'-nucleotidase: ACJ7K1_05650.
3'-AMP => Adenosine. 3'-AMP + H2O <=> Adenosine + Orthophosphate (R01562, EC 3.1.3.6). Catalysed by 2',3'-cyclic-nucleotide 2'-phosphodiesterase / 3'-nucleotidase: ACJ7K1_05650.
2',3'-Cyclic GMP => Guanosine 3'-phosphate. 2',3'-Cyclic GMP + H2O <=> Guanosine 3'-phosphate (R05135, EC 3.1.4.16). Catalysed by 2',3'-cyclic-nucleotide 2'-phosphodiesterase / 3'-nucleotidase: ACJ7K1_05650.
Guanosine 3'-phosphate => Guanosine. Guanosine 3'-phosphate + H2O <=> Guanosine + Orthophosphate (R02148, EC 3.1.3.6). Catalysed by 2',3'-cyclic-nucleotide 2'-phosphodiesterase / 3'-nucleotidase: ACJ7K1_05650.
Sulfate => Adenylyl sulfate. ATP + Sulfate <=> Diphosphate + Adenylyl sulfate (R00529, EC 2.7.7.4). Catalysed by sulfate adenylyltransferase: sat (ACJ7K1_34440).
Adenylyl sulfate => 3'-Phosphoadenylyl sulfate. ATP + Adenylyl sulfate <=> ADP + 3'-Phosphoadenylyl sulfate (R00509, EC 2.7.1.25). Catalysed by adenylylsulfate kinase: cysC (ACJ7K1_17935).

Modules complete in this genome:
De novo purine biosynthesis, PRPP + glutamine => IMP (M00048)
Adenine ribonucleotide biosynthesis, IMP => ADP,ATP (M00049)
